Methionine biosynthesis in Rubinisphaera brasiliensis DSM 5305

Genome GCF_000165715.2 (Planctomycetota); 7 of 10 orthologous groups present.

- ThrA, Homoserine dehydrogenase (COG0460; EC 1.1.1.3): PLABR_RS06820 (WP_013627705.1, 438 aa)
  (1) L-homoserine + NAD(+) = L-aspartate 4-semialdehyde + NADH + H(+). (2) L-homoserine + NADP(+) = L-aspartate 4-semialdehyde + NADPH + H(+)
- MetC, Cystathionine gamma-synthase (COG0626; EC 2.5.1.48): PLABR_RS21940 (WP_013630654.1, 386 aa)
  O-succinyl-L-homoserine + L-cysteine = L,L-cystathionine + succinate + H(+)
- MET2, Homoserine O-acetyltransferase (COG2021; EC 2.3.1.31): PLABR_RS22890 (WP_245537990.1, 387 aa)
  L-homoserine + acetyl-CoA = O-acetyl-L-homoserine + CoA
- MET17, O-acetylhomoserine sulfhydrylase (COG2873; EC 2.5.1.49): PLABR_RS05370 (WP_013627418.1, 434 aa)
  O-acetyl-L-homoserine + methanethiol = L-methionine + acetate + H(+)
- MetH1, Methionine synthase I (cobalamin-dependent), methyltransferase domain (COG0646; EC 2.1.1.13): PLABR_RS11525 (WP_013628616.1, 1226 aa)
  (6S)-5-methyl-5,6,7,8-tetrahydrofolate + L-homocysteine = (6S)-5,6,7,8-tetrahydrofolate + L-methionine
- MetH2, Methionine synthase I, cobalamin-binding domain (COG1410; EC 2.1.1.13): PLABR_RS11525 (WP_013628616.1, 1226 aa)
  (6S)-5-methyl-5,6,7,8-tetrahydrofolate + L-homocysteine = (6S)-5,6,7,8-tetrahydrofolate + L-methionine
- MetK, S-adenosylmethionine synthetase (COG0192; EC 2.5.1.6): PLABR_RS03335 (WP_013627023.1, 392 aa)
  L-methionine + ATP + H2O = S-adenosyl-L-methionine + phosphate + diphosphate
Not found in this genome: MetA (COG1897), MetE (COG0620), MetK2 (COG1812)
